Pathway: Inositol phosphate metabolism - Galbibacter sp. BG1
KEGG pathway gaa00562
Organism: Galbibacter sp. BG1 (Prokaryotes > Bacteria > Bacteroidota > Galbibacter)
The steps and any description are KEGG's general ones. This genome's genes are matched to them by orthology.
Only part of this genome's gene assignments is listed here.
Class: Metabolism > Carbohydrate metabolism

Reactions:
* Glycerone phosphate => D-Glyceraldehyde 3-phosphate. D-Glyceraldehyde 3-phosphate <=> Glycerone phosphate (R01015, EC 5.3.1.1). Catalysed by triosephosphate isomerase (TIM): HX109_15055.
